Glycine cleavage in Proteiniclasticum QWL-01

Genome GCF_029590275.1 (Clostridia); 5 of 5 orthologous groups present.

- GcvP1, Glycine cleavage system protein P (pyridoxal-binding), N-terminal domain (COG0403; EC 1.4.4.2): P6M73_RS11655 (WP_277853223.1, 446 aa)
  N(6)-[(R)-lipoyl]-L-lysyl-[glycine-cleavage complex H protein] + glycine + H(+) = N(6)-[(R)-S(8)-aminomethyldihydrolipoyl]-L-lysyl-[glycine-cleavage complex H protein] + CO2
- GcvP2, Glycine cleavage system protein P (pyridoxal-binding), C-terminal domain (COG1003; EC 1.4.4.2): P6M73_RS11650 (WP_277853222.1, 511 aa)
  N(6)-[(R)-lipoyl]-L-lysyl-[glycine-cleavage complex H protein] + glycine + H(+) = N(6)-[(R)-S(8)-aminomethyldihydrolipoyl]-L-lysyl-[glycine-cleavage complex H protein] + CO2
- GcvT, Glycine cleavage system protein T (aminomethyltransferase) (COG0404; EC 2.1.2.10): P6M73_RS11665 (WP_277853225.1, 362 aa)
  N(6)-[(R)-S(8)-aminomethyldihydrolipoyl]-L-lysyl-[protein] + (6S)-5,6,7,8-tetrahydrofolate = N(6)-[(R)-dihydrolipoyl]-L-lysyl-[protein] + (6R)-5,10-methylene-5,6,7,8-tetrahydrofolate + NH4(+)
- GcvH, Glycine cleavage system protein H (lipoate-binding) (COG0509): P6M73_RS11660 (WP_277853224.1, 128 aa)
- Lpd, Dihydrolipoyl dehydrogenase (COG1249; EC 1.8.1.4): P6M73_RS11645 (WP_277853221.1, 459 aa)
  N(6)-[(R)-dihydrolipoyl]-L-lysyl-[protein] + NAD(+) = N(6)-[(R)-lipoyl]-L-lysyl-[protein] + NADH + H(+)
